Mycolic acid biosynthesis in Cutibacterium porci

Class: Lipid metabolism. Proteins placed by automatic annotation (unreviewed entries).

Member: enoyl-[acyl-carrier-protein] reductase (NADH) (EC 1.3.1.9). Genes: fabI (FYJ43_10985, A0A7K0J9V1)
  a 2,3-saturated acyl-[ACP] + NAD(+) = a (2E)-enoyl-[ACP] + NADH + H(+) [RHEA:10240]
